Organism: Skermanella aerolata. Proteins placed by automatic annotation (unreviewed entries).

Member: 4-hydroxybenzoate polyprenyltransferase (EC 2.5.1.39). Genes: ubiA (SAE02_28700, A0A512DQE7)
  all-trans-octaprenyl diphosphate + 4-hydroxybenzoate = 4-hydroxy-3-(all-trans-octaprenyl)benzoate + diphosphate [RHEA:27782]
Member: 2-methoxy-6-polyprenyl-1,4-benzoquinol methylase (EC 2.1.1.201); demethylmenaquinone methyltransferase (EC 2.1.1.163). Genes: ubiE (SAE02_26150, A0A512DPQ7)
  a 2-methoxy-6-(all-trans-polyprenyl)benzene-1,4-diol + S-adenosyl-L-methionine = a 5-methoxy-2-methyl-3-(all-trans-polyprenyl)benzene-1,4-diol + S-adenosyl-L-homocysteine + H(+) [RHEA:28286]
  a 2-demethylmenaquinol + S-adenosyl-L-methionine = a menaquinol + S-adenosyl-L-homocysteine + H(+) [RHEA:42640]
Member: 3-demethylubiquinol 3-O-methyltransferase (EC 2.1.1.64); 2-polyprenyl-6-hydroxyphenol methylase (EC 2.1.1.222). Genes: ubiG (SAE02_48340, A0A512DW76)
  a 3-demethylubiquinol + S-adenosyl-L-methionine = a ubiquinol + S-adenosyl-L-homocysteine + H(+) [RHEA:44380]
  a 3-(all-trans-polyprenyl)benzene-1,2-diol + S-adenosyl-L-methionine = a 2-methoxy-6-(all-trans-polyprenyl)phenol + S-adenosyl-L-homocysteine + H(+) [RHEA:31411]
Member: 3-demethoxyubiquinol 3-hydroxylase (EC 1.14.99.60). Genes: coq7 (SAE02_30810, A0A512DR06)
  a 5-methoxy-2-methyl-3-(all-trans-polyprenyl)benzene-1,4-diol + AH2 + O2 = a 3-demethylubiquinol + A + H2O [RHEA:50908]
Other members. Genes: SAE02_26140 (A0A512DPS5), SAE02_26460 (A0A512DPV4)

Pathway: ubiquinone biosynthesis (cofactor biosynthesis) in Skermanella aerolata.
